Fatty acid biosynthesis in Sphingobacterium paramultivorum

Class: Lipid metabolism. Proteins placed by automatic annotation (unreviewed entries).

Member: enoyl-[acyl-carrier-protein] reductase (NADH) (EC 1.3.1.9); trans-2-enoyl-CoA reductase (NAD(+)) (EC 1.3.1.44). Genes: fabV (HS960_07005, A0A7G5E094)
  a 2,3-saturated acyl-[ACP] + NAD(+) = a (2E)-enoyl-[ACP] + NADH + H(+) [RHEA:10240]
  a 2,3-saturated acyl-CoA + NAD(+) = a (2E)-enoyl-CoA + NADH + H(+) [RHEA:18177]
Member: beta-ketoacyl-[acyl-carrier-protein] synthase III (EC 2.3.1.180). Genes: fabH (HS960_15900, A0A7G5E4X8), fabH (HS960_16420, A0A7G5E566), fabH (HS960_24195, A0A7G5E989)
  malonyl-[ACP] + acetyl-CoA + H(+) = 3-oxobutanoyl-[ACP] + CO2 + CoA [RHEA:12080]
Member: 3-oxoacyl-[acyl-carrier-protein] reductase (EC 1.1.1.100). Genes: fabG (HS960_11695, A0A7G5E2Q9)
  a (3R)-hydroxyacyl-[ACP] + NADP(+) = a 3-oxoacyl-[ACP] + NADPH + H(+) [RHEA:17397]
Member: beta-ketoacyl-[acyl-carrier-protein] synthase I (EC 2.3.1.41); beta-ketoacyl-[acyl-carrier-protein] synthase II (EC 2.3.1.179). Genes: fabF (HS960_12130, A0A7G5E2Y7), fabF (HS960_18450, A0A7G5E690)
  a fatty acyl-[ACP] + malonyl-[ACP] + H(+) = a 3-oxoacyl-[ACP] + holo-[ACP] + CO2 [RHEA:22836]
  (9Z)-hexadecenoyl-[ACP] + malonyl-[ACP] + H(+) = 3-oxo-(11Z)-octadecenoyl-[ACP] + holo-[ACP] + CO2 [RHEA:55040]
Other members. Genes: accB (HS960_16425, A0A7G5E567), acpP (HS960_18455, A0A7G5E691)
